Organism: Intestinibaculum porci. Proteins placed by automatic annotation (unreviewed entries).

Sub-pathway: phosphatidylglycerol from CDP-diacylglycerol
Step 1 of 2: CDP-diacylglycerol--glycerol-3-phosphate 1-phosphatidyltransferase (EC 2.7.8.5). Genes: pgsA (SG0102_21830, A0A3G9JW22)
  a CDP-1,2-diacyl-sn-glycerol + sn-glycerol 3-phosphate = a 1,2-diacyl-sn-glycero-3-phospho-(1'-sn-glycero-3'-phosphate) + CMP + H(+) [RHEA:12593]

Pathway: phosphatidylglycerol biosynthesis (phospholipid metabolism) in Intestinibaculum porci.
